Alanine, aspartate and glutamate metabolism - Demequina capsici
KEGG pathway dcp00250
Organism: Demequina capsici (Prokaryotes > Bacteria > Actinomycetota > Demequina)
Genes are placed on KEGG's reference pathway by orthology. The organism may not use every step.
Class: Metabolism > Amino acid metabolism

GABA (gamma-Aminobutyrate) shunt (module M00027, complete in this genome):
1. L-Glutamate => 4-Aminobutanoate. L-Glutamate <=> 4-Aminobutanoate + CO2 (R00261, EC 4.1.1.15). Catalysed by glutamate decarboxylase: RN607_07105.
2. 4-Aminobutanoate <=> Succinate semialdehyde. 4-Aminobutanoate + 2-Oxoglutarate <=> Succinate semialdehyde + L-Glutamate (R01648, EC 2.6.1.19). Catalysed by 4-aminobutyrate aminotransferase / (S)-3-amino-2-methylpropionate transaminase / 5-aminovalerate transaminase: gabT (RN607_03630).
3. Succinate semialdehyde => Succinate. Succinate semialdehyde + NAD+ + H2O <=> Succinate + NADH + H+ (R00713, EC 1.2.1.16). Catalysed by succinate-semialdehyde dehydrogenase / glutarate-semialdehyde dehydrogenase: RN607_03635, RN607_03640. Alternatively: Succinate semialdehyde + NADP+ + H2O <=> Succinate + NADPH + H+ (R00714, EC 1.2.1.16, 1.2.1.79). Catalysed by succinate-semialdehyde dehydrogenase / glutarate-semialdehyde dehydrogenase: RN607_03635, RN607_03640.

Further reactions:
  L-Glutamate <=> Ammonia + 2-Oxoglutarate. L-Glutamate + NAD+ + H2O <=> 2-Oxoglutarate + Ammonia + NADH + H+ (R00243, EC 1.4.1.3). Catalysed by glutamate dehydrogenase (NAD(P)+): RN607_11575.
  L-Glutamate <=> Ammonia + 2-Oxoglutarate. L-Glutamate + NADP+ + H2O <=> 2-Oxoglutarate + Ammonia + NADPH + H+ (R00248, EC 1.4.1.13, 1.4.1.3). Catalysed by glutamate dehydrogenase (NAD(P)+): RN607_11575; glutamate synthase (NADPH) large chain: gltB (RN607_07540); glutamate synthase (NADPH) small chain: RN607_07535.
  L-Glutamine + 2-Oxoglutarate => L-Glutamate. 2 L-Glutamate + NADP+ <=> L-Glutamine + 2-Oxoglutarate + NADPH + H+ (R00114, EC 1.4.1.13). Catalysed by glutamate synthase (NADPH) large chain: gltB; glutamate synthase (NADPH) small chain: RN607_07535.
  L-Glutamate => L-Glutamine. ATP + L-Glutamate + Ammonia <=> ADP + Orthophosphate + L-Glutamine (R00253, EC 6.3.1.2). Catalysed by glutamine synthetase: RN607_05810, glnA (RN607_05945).
  L-Glutamine => Ammonia + L-Glutamate. L-Glutamine + H2O <=> L-Glutamate + Ammonia (R00256, EC 3.5.1.2, 6.3.5.5). Catalysed by carbamoyl-phosphate synthase large subunit: carB (RN607_06680); carbamoyl-phosphate synthase small subunit: carA (RN607_06675); phosphoribosylformylglycinamidine synthase subunit PurQ / glutaminase: purQ (RN607_01025).
  L-Glutamine => Carbamoyl phosphate. 2 ATP + L-Glutamine + HCO3- + H2O <=> 2 ADP + Orthophosphate + L-Glutamate + Carbamoyl phosphate (R00575, EC 6.3.5.5). Catalysed by carbamoyl-phosphate synthase large subunit: carB; carbamoyl-phosphate synthase small subunit: carA.
  L-Glutamine => D-Glucosamine 6-phosphate. L-Glutamine + D-Fructose 6-phosphate <=> L-Glutamate + D-Glucosamine 6-phosphate (R00768, EC 2.6.1.16). Catalysed by glutamine---fructose-6-phosphate transaminase (isomerizing): glmS (RN607_11645).
  L-Glutamine => 5-Phosphoribosylamine. 5-Phosphoribosylamine + Diphosphate + L-Glutamate <=> L-Glutamine + 5-Phospho-alpha-D-ribose 1-diphosphate + H2O (R01072, EC 2.4.2.14). Catalysed by amidophosphoribosyltransferase: purF (RN607_01315).
  (S)-1-Pyrroline-5-carboxylate <=> L-Glutamate. (S)-1-Pyrroline-5-carboxylate + NAD+ + 2 H2O <=> L-Glutamate + NADH + H+ (R00707, EC 1.2.1.88). Catalysed by RHH-type transcriptional regulator, proline utilization regulon repressor / proline dehydrogenase / delta 1-pyrroline-5-carboxylate dehydrogenase: RN607_06875.
  (S)-1-Pyrroline-5-carboxylate <=> L-Glutamate. (S)-1-Pyrroline-5-carboxylate + NADP+ + 2 H2O <=> L-Glutamate + NADPH + H+ (R00708, EC 1.2.1.88). Catalysed by RHH-type transcriptional regulator, proline utilization regulon repressor / proline dehydrogenase / delta 1-pyrroline-5-carboxylate dehydrogenase: RN607_06875.
  Pyruvate => L-Alanine. L-Alanine + NAD+ + H2O <=> Pyruvate + Ammonia + NADH + H+ (R00396, EC 1.4.1.1). Catalysed by alanine dehydrogenase: ald (RN607_14020).
  L-Aspartate <=> Oxaloacetate. L-Aspartate + 2-Oxoglutarate <=> Oxaloacetate + L-Glutamate (R00355, EC 2.6.1.1). Catalysed by aspartate aminotransferase: RN607_01350, RN607_12100, RN607_14200; aspartate aminotransferase: RN607_07145.
  L-Aspartate => Oxaloacetate. L-Aspartate + H2O + Oxygen <=> Oxaloacetate + Ammonia + Hydrogen peroxide (R00357, EC 1.4.3.16). Catalysed by L-aspartate oxidase: RN607_02195.
  L-Aspartate => N6-(1,2-Dicarboxyethyl)-AMP. GTP + IMP + L-Aspartate <=> GDP + Orthophosphate + N6-(1,2-Dicarboxyethyl)-AMP (R01135, EC 6.3.4.4). Catalysed by adenylosuccinate synthase: RN607_00930.
  N6-(1,2-Dicarboxyethyl)-AMP => Fumarate. N6-(1,2-Dicarboxyethyl)-AMP <=> Fumarate + AMP (R01083, EC 4.3.2.2). Catalysed by adenylosuccinate lyase: purB (RN607_13470).
  L-Aspartate => N-Carbamoyl-L-aspartate. Carbamoyl phosphate + L-Aspartate <=> Orthophosphate + N-Carbamoyl-L-aspartate (R01397, EC 2.1.3.2). Catalysed by aspartate carbamoyltransferase catalytic subunit: RN607_06665.
  L-Aspartate => N-(L-Arginino)succinate. ATP + L-Citrulline + L-Aspartate <=> AMP + Diphosphate + N-(L-Arginino)succinate (R01954, EC 6.3.4.5). Catalysed by argininosuccinate synthase: RN607_07995.
  N-(L-Arginino)succinate => Fumarate. N-(L-Arginino)succinate <=> Fumarate + L-Arginine (R01086, EC 4.3.2.1). Catalysed by argininosuccinate lyase: argH (RN607_07990).

Modules complete in this genome:
  GABA (gamma-Aminobutyrate) shunt (M00027)
